Organism: Sphingomonas gei. Proteins placed by automatic annotation (unreviewed entries).

Sub-pathway: CoA from (R)-pantothenate
Step 1 of 5: pantothenate kinase (EC 2.7.1.33). Genes: coaX (E5A73_02310, A0A4S1XIL1)
  (R)-pantothenate + ATP = (R)-4'-phosphopantothenate + ADP + H(+) [RHEA:16373]
Step 3 of 5: phosphopantothenoylcysteine decarboxylase (EC 4.1.1.36); phosphopantothenate--cysteine ligase (CTP) (EC 6.3.2.5). Genes: coaBC (E5A73_18490, A0A4S1X376)
  N-[(R)-4-phosphopantothenoyl]-L-cysteine + H(+) = (R)-4'-phosphopantetheine + CO2 [RHEA:16793]
  (R)-4'-phosphopantothenate + L-cysteine + CTP = N-[(R)-4-phosphopantothenoyl]-L-cysteine + CMP + diphosphate + H(+) [RHEA:19397]
Step 4 of 5: pantetheine-phosphate adenylyltransferase (EC 2.7.7.3). Genes: coaD (E5A73_04595, A0A4S1XDY9)
  (R)-4'-phosphopantetheine + ATP + H(+) = 3'-dephospho-CoA + diphosphate [RHEA:19801]
Step 5 of 5: dephospho-CoA kinase (EC 2.7.1.24). Genes: coaE (E5A73_10655, A0A4S1XAG9)
  3'-dephospho-CoA + ATP = ADP + CoA + H(+) [RHEA:18245]

Pathway: coenzyme A biosynthesis (cofactor biosynthesis) in Sphingomonas gei.
